Organism: Callorhinus ursinus. Proteins placed by automatic annotation (unreviewed entries).

Member: 1-acylglycerophosphocholine O-acyltransferase (EC 2.3.1.23); 1-acylglycerol-3-phosphate O-acyltransferase (EC 2.3.1.51); 1-alkylglycerophosphocholine O-acetyltransferase (EC 2.3.1.67); plasmalogen synthase (EC 2.3.1.25). Genes: LPCAT2 (A0A3Q7MMC7)
  a 1-acyl-sn-glycero-3-phosphocholine + an acyl-CoA = a 1,2-diacyl-sn-glycero-3-phosphocholine + CoA [RHEA:12937]
  1-hexadecanoyl-sn-glycero-3-phosphocholine + (9Z)-octadecenoyl-CoA = 1-hexadecanoyl-2-(9Z-octadecenoyl)-sn-glycero-3-phosphocholine + CoA [RHEA:35991]
  a 1-acyl-sn-glycero-3-phosphate + an acyl-CoA = a 1,2-diacyl-sn-glycero-3-phosphate + CoA [RHEA:19709]
  a 1-O-alkyl-sn-glycero-3-phosphocholine + acetyl-CoA = a 1-O-alkyl-2-acetyl-sn-glycero-3-phosphocholine + CoA [RHEA:18461]
  1-O-hexadecyl-sn-glycero-3-phosphocholine + acetyl-CoA = 1-O-hexadecyl-2-acetyl-sn-glycero-3-phosphocholine + CoA [RHEA:37719]
  1-hexadecanoyl-sn-glycero-3-phosphocholine + acetyl-CoA = 1-hexadecanoyl-2-acetyl-sn-glycero-3-phosphocholine + CoA [RHEA:37703]
  a 1-O-(1Z-alkenyl)-sn-glycero-3-phosphocholine + an acyl-CoA = a 1-O-(1Z-alkenyl)-2-acyl-sn-glycero-3-phosphocholine + CoA [RHEA:10344]
  1-hexadecanoyl-sn-glycero-3-phosphate + (9Z)-octadecenoyl-CoA = 1-hexadecanoyl-2-(9Z-octadecenoyl)-sn-glycero-3-phosphate + CoA [RHEA:33187]
  1-(9Z-octadecenoyl)-sn-glycero-3-phosphate + (9Z)-octadecenoyl-CoA = 1,2-di-(9Z-octadecenoyl)-sn-glycero-3-phosphate + CoA [RHEA:37131]
  1-octadecanoyl-sn-glycero-3-phosphate + (9Z)-octadecenoyl-CoA = 1-octadecanoyl-2-(9Z-octadecenoyl)-sn-glycero-3-phosphate + CoA [RHEA:37163]
  1-(9Z-octadecenoyl)-sn-glycero-3-phosphate + tetradecanoyl-CoA = 1-(9Z)-octadecenoyl-2-tetradecanoyl-sn-glycero-3-phosphate + CoA [RHEA:37171]
  pentadecanoyl-CoA + 1-(9Z-octadecenoyl)-sn-glycero-3-phosphate = 1-(9Z)-octadecenoyl-2-pentadecanoyl-sn-glycero-3-phosphate + CoA [RHEA:37175]
  1-(9Z-octadecenoyl)-sn-glycero-3-phosphate + hexadecanoyl-CoA = 1-(9Z)-octadecenoyl-2-hexadecanoyl-sn-glycero-3-phosphate + CoA [RHEA:37143]
  heptadecanoyl-CoA + 1-(9Z-octadecenoyl)-sn-glycero-3-phosphate = 1-(9Z)-octadecenoyl-2-heptadecanoyl-sn-glycero-3-phosphate + CoA [RHEA:37155]
  1-O-octadecyl-sn-glycero-3-phosphocholine + (5Z,8Z,11Z,14Z)-eicosatetraenoyl-CoA = 1-O-octadecyl-2-(5Z,8Z,11Z,14Z)-eicosatetraenoyl-sn-glycero-3-phosphocholine + CoA [RHEA:37747]
  a 1-O-(1Z-alkenyl)-sn-glycero-3-phosphocholine + acetyl-CoA = 1-O-(1Z)-alkenyl-2-acetyl-sn-glycero-3-phosphocholine + CoA [RHEA:37711]
  1-octadecanoyl-sn-glycero-3-phosphocholine + acetyl-CoA = 1-octadecanoyl-2-acetyl-sn-glycero-3-phosphocholine + CoA [RHEA:37707]
  nonadecanoyl-CoA + 1-(9Z-octadecenoyl)-sn-glycero-3-phosphate = 1-(9Z)-octadecenoyl-2-nonadecanoyl-sn-glycero-3-phosphate + CoA [RHEA:37595]
  1-O-octadecyl-sn-glycero-3-phosphocholine + acetyl-CoA = 1-O-octadecyl-2-acetyl-sn-glycero-3-phosphocholine + CoA [RHEA:37699]
  1-(9Z-octadecenoyl)-sn-glycero-3-phosphate + (9Z,12Z)-octadecadienoyl-CoA = 1-(9Z)-octadecenoyl-2-(9Z,12Z)-octadecadienoyl-sn-glycero-3-phosphate + CoA [RHEA:37159]
  1-heptadecanoyl-sn-glycero-3-phosphate + (9Z)-octadecenoyl-CoA = 1-heptadecanoyl-2-(9Z)-octadecenoyl-sn-glycero-3-phosphate + CoA [RHEA:37151]
Member: phosphatidate phosphatase (EC 3.1.3.4); diacylglycerol diphosphate phosphatase (EC 3.6.1.75). Genes: PLPP5 (A0A3Q7RND3)
  a 1,2-diacyl-sn-glycero-3-phosphate + H2O = a 1,2-diacyl-sn-glycerol + phosphate [RHEA:27429]
  a 1,2-diacyl-sn-glycerol 3-diphosphate + H2O = a 1,2-diacyl-sn-glycero-3-phosphate + phosphate + H(+) [RHEA:27449]
  1-(9Z-octadecenoyl)-sn-glycero-3-phosphate + H2O = 1-(9Z-octadecenoyl)-sn-glycerol + phosphate [RHEA:39835]
  1,2-dioctanoyl-sn-glycero-3-phosphate + H2O = 1,2-dioctanoyl-sn-glycerol + phosphate [RHEA:42860]
  1,2-dioctanoyl-sn-glycero-3-diphosphate + H2O = 1,2-dioctanoyl-sn-glycero-3-phosphate + phosphate + H(+) [RHEA:42856]
Member: phosphatidate phosphatase (EC 3.1.3.4); diacylglycerol diphosphate phosphatase (EC 3.6.1.75); 2-lysophosphatidate phosphatase (EC 3.1.3.106). Genes: PLPP1 (A0A3Q7S436)
  a 1,2-diacyl-sn-glycero-3-phosphate + H2O = a 1,2-diacyl-sn-glycerol + phosphate [RHEA:27429]
  sphing-4-enine 1-phosphate + H2O = sphing-4-enine + phosphate [RHEA:27518]
  an N-acylsphing-4-enine 1-phosphate + H2O = an N-acylsphing-4-enine + phosphate [RHEA:33743]
  (9Z)-octadecenoyl-sn-glycero-3-phosphate + H2O = (9Z-octadecenoyl)-glycerol + phosphate [RHEA:50884]
  N-(octanoyl)-sphing-4-enine-1-phosphate + H2O = N-octanoylsphing-4-enine + phosphate [RHEA:62040]
  N-(9Z-octadecenoyl)-ethanolamine phosphate + H2O = N-(9Z-octadecenoyl) ethanolamine + phosphate [RHEA:62160]
  1,2-dihexadecanoyl-sn-glycero-3-phosphate + H2O = 1,2-dihexadecanoyl-sn-glycerol + phosphate [RHEA:43236]
  1,2-di-(9Z-octadecenoyl)-sn-glycero-3-phosphate + H2O = 1,2-di-(9Z-octadecenoyl)-sn-glycerol + phosphate [RHEA:43244]
  a monoacyl-sn-glycero-3-phosphate + H2O = a monoacylglycerol + phosphate [RHEA:46736]
  a 1,2-diacyl-sn-glycerol 3-diphosphate + H2O = a 1,2-diacyl-sn-glycero-3-phosphate + phosphate + H(+) [RHEA:27449]
  1-(9Z-octadecenoyl)-sn-glycero-3-phosphate + H2O = 1-(9Z-octadecenoyl)-sn-glycerol + phosphate [RHEA:39835]
  1-hexadecanoyl-2-(9Z-octadecenoyl)-sn-glycero-3-phosphate + H2O = 1-hexadecanoyl-2-(9Z-octadecenoyl)-sn-glycerol + phosphate [RHEA:41255]
  a 1-acyl-sn-glycero-3-phosphate + H2O = a 1-acyl-sn-glycerol + phosphate [RHEA:33155]
Member: phosphatidate phosphatase (EC 3.1.3.4); diacylglycerol diphosphate phosphatase (EC 3.6.1.75); 2-lysophosphatidate phosphatase (EC 3.1.3.106). Genes: PLPP1 (A0A3Q7R154)
  a 1,2-diacyl-sn-glycero-3-phosphate + H2O = a 1,2-diacyl-sn-glycerol + phosphate [RHEA:27429]
  (9Z)-octadecenoyl-sn-glycero-3-phosphate + H2O = (9Z-octadecenoyl)-glycerol + phosphate [RHEA:50884]
  sphing-4-enine 1-phosphate + H2O = sphing-4-enine + phosphate [RHEA:27518]
  N-(octanoyl)-sphing-4-enine-1-phosphate + H2O = N-octanoylsphing-4-enine + phosphate [RHEA:62040]
  1,2-di-(9Z-octadecenoyl)-sn-glycero-3-phosphate + H2O = 1,2-di-(9Z-octadecenoyl)-sn-glycerol + phosphate [RHEA:43244]
  an N-acylsphing-4-enine 1-phosphate + H2O = an N-acylsphing-4-enine + phosphate [RHEA:33743]
  1,2-dihexadecanoyl-sn-glycero-3-phosphate + H2O = 1,2-dihexadecanoyl-sn-glycerol + phosphate [RHEA:43236]
  N-(9Z-octadecenoyl)-ethanolamine phosphate + H2O = N-(9Z-octadecenoyl) ethanolamine + phosphate [RHEA:62160]
  a monoacyl-sn-glycero-3-phosphate + H2O = a monoacylglycerol + phosphate [RHEA:46736]
  a 1,2-diacyl-sn-glycerol 3-diphosphate + H2O = a 1,2-diacyl-sn-glycero-3-phosphate + phosphate + H(+) [RHEA:27449]
  1-(9Z-octadecenoyl)-sn-glycero-3-phosphate + H2O = 1-(9Z-octadecenoyl)-sn-glycerol + phosphate [RHEA:39835]
  a 1-acyl-sn-glycero-3-phosphate + H2O = a 1-acyl-sn-glycerol + phosphate [RHEA:33155]
  1-hexadecanoyl-2-(9Z-octadecenoyl)-sn-glycero-3-phosphate + H2O = 1-hexadecanoyl-2-(9Z-octadecenoyl)-sn-glycerol + phosphate [RHEA:41255]

Pathway: phospholipid metabolism (lipid metabolism) in Callorhinus ursinus.
